# Redox homeostasis > ascorbate-based redox regulation > glutathione reductase (GR)

Organism: Micromonas commoda
Source: MapMan bin assignment (PLAZA 5.0)

Genes assigned to this bin (1):
- MCO03G052

Identifier: 10.5.4
Parent bin: Redox homeostasis > ascorbate-based redox regulation
